Organism: Marchantia polymorpha
Source: MapMan bin assignment (MapMan store resource 538)

Genes assigned to this bin (1):
- mapoly0003s0057

MapMan bin: DNA damage response > homologous recombination repair (HR) > Smc5-Smc6 complex > NSE2-SMC5-SMC6 subcomplex > component SMC6
Identifier: 14.3.4.1.2
Parent bin: DNA damage response > homologous recombination repair (HR) > Smc5-Smc6 complex > NSE2-SMC5-SMC6 subcomplex
